Glycosylphosphatidylinositol(GPI)-anchor biosynthesis in Acyrthosiphon pisum
Subsystem of Path2Models BMID000000140327, a genome-scale metabolic model of Acyrthosiphon pisum. It holds 10 reactions and 14 genes.
The model assigns no subsystems; reactions are grouped by the KEGG pathway of their KEGG reaction, so a group may be only a fragment of its pathway. Arrows are two-way because the pipeline did not curate directions.

1. R05916_c, EC 2.4.1.198
   UDP + MNXM9315 <-> UDP-N-acetyl-alpha-D-glucosamine(2-) + a 1-phosphatidyl-1D-myo-inositol  (intracellular)
   Genes: PIG-Q or PIG-P or LOC100162188 or PIG-C or PIG-A

2. MNXR16366_i, EC 3.5.1.89
   H2O + MNXM9315 <-> acetate + MNXM7902  (intracellular)
   Genes: PIG-L

3. R05918_c, EC 2.3.-.-
   CoA + MNXM9282 <-> MNXM7902 + palmitoyl-CoA  (intracellular)
   Genes: LOC100163593

4. R05919_c
   Dolichyl phosphate + MNXM9293 <-> Dolichyl phosphate D-mannose + MNXM9282  (intracellular)
   Genes: LOC100158821

5. R05922_c, EC 2.4.1.-
   Dolichyl phosphate D-mannose + MNXM9301 <-> MNXM7903 + Dolichyl phosphate  (intracellular)
   Genes: LOC100159894

6. MNXR60657_i
   sn-glycero-3-phosphoethanolamine zwitterion + MNXM7903 <-> MNXM13348 + 1,2-diacyl-sn-glycerol  (intracellular)
   Genes: PIG-O

7. MNXR59964_i, EC 2.7.-.-
   1,2-diacyl-sn-glycerol + MNXM9300 <-> sn-glycero-3-phosphoethanolamine zwitterion + MNXM9293  (intracellular)
   Genes: PIG-N

8. MNXR59966_i, EC 2.7.-.-
   sn-glycero-3-phosphoethanolamine zwitterion + MNXM9331 <-> MNXM13363 + 1,2-diacyl-sn-glycerol  (intracellular)
   Genes: PIG-G

9. MNXR36357_i
   Dolichyl phosphate + MNXM9266 <-> Dolichyl phosphate D-mannose + MNXM7903  (intracellular)
   Genes: PIG-Z

10. MNXR36237_i, EC 2.4.1.-
   Dolichyl phosphate + MNXM9301 <-> Dolichyl phosphate D-mannose + MNXM9300  (intracellular)
   Genes: PIG-V

Genes: PIG-Q, PIG-P, LOC100162188, PIG-C, PIG-A, LOC100158821, PIG-L, LOC100159894, PIG-N, PIG-O, LOC100163593, PIG-V, PIG-Z, PIG-G